A KEGG organism pathway
Organism: Mycobacterium kiyosense (Prokaryotes > Bacteria > Actinomycetota > Mycobacterium)
Derived from the reference map by orthology, which does not show that the pathway is active here.
Only part of this genome's gene assignments is listed here.

## Reactions
* L-Glutamate => gamma-L-Glutamyl-L-cysteine. ATP + L-Glutamate + L-Cysteine <=> ADP + Orthophosphate + gamma-L-Glutamyl-L-cysteine (R00894, EC 6.3.2.2). Catalysed by glutamate---cysteine ligase: gshA_1 (IWGMT90018_40870), gshA_2 (IWGMT90018_59450); glutamate---cysteine ligase / carboxylate-amine ligase: IWGMT90018_07520, IWGMT90018_37280.
* 5-Oxoproline => L-Glutamate. ATP + 5-Oxoproline + 2 H2O <=> ADP + Orthophosphate + L-Glutamate (R00251, EC 3.5.2.9). Catalysed by 5-oxoprolinase (ATP-hydrolysing) subunit A: IWGMT90018_57700.
* Glutathione => Glutathione disulfide. Hydrogen peroxide + 2 Glutathione <=> Glutathione disulfide + 2 H2O (R00274, EC 1.11.1.9). Catalysed by glutathione peroxidase: IWGMT90018_22290.
* Glutathione => Cys-Gly + L-Glutamate. Glutathione + H2O <=> Cys-Gly + L-Glutamate (R00494, EC 3.4.19.13). Catalysed by gamma-glutamyltranspeptidase / glutathione hydrolase: ggtA (IWGMT90018_55960).
* Cys-Gly => Glycine + L-Cysteine. Cys-Gly + H2O <=> L-Cysteine + Glycine (R00899, EC 3.4.11.1, 3.4.11.2). Catalysed by leucyl aminopeptidase: pepA_2 (IWGMT90018_24710); aminopeptidase N: pepN (IWGMT90018_20150).
* Glutathione + L-Amino acid => (5-L-Glutamyl)-L-amino acid + Cys-Gly. Glutathione + L-Amino acid <=> Cys-Gly + (5-L-Glutamyl)-L-amino acid (R01262, EC 2.3.2.2). Catalysed by gamma-glutamyltranspeptidase / glutathione hydrolase: ggtA.
* R-S-Glutathione => R-S-Cysteinylglycine + L-Glutamate. R-S-Glutathione + H2O <=> R-S-Cysteinylglycine + L-Glutamate (R03916, EC 2.3.2.2). Catalysed by gamma-glutamyltranspeptidase / glutathione hydrolase: ggtA.
* R-S-Cysteinylglycine => S-Substituted L-cysteine + Glycine. R-S-Cysteinylglycine + H2O <=> S-Substituted L-cysteine + Glycine (R04951, EC 3.4.11.1, 3.4.11.2). Catalysed by leucyl aminopeptidase: pepA_2; aminopeptidase N: pepN.
* NADP+ => NADPH. Isocitrate + NADP+ <=> 2-Oxoglutarate + CO2 + NADPH + H+ (R00267, EC 1.1.1.42). Catalysed by isocitrate dehydrogenase: IWGMT90018_02330.
* NADP+ => NADPH. 6-Phospho-D-gluconate + NADP+ <=> D-Ribulose 5-phosphate + CO2 + NADPH + H+ (R01528, EC 1.1.1.44). Catalysed by 6-phosphogluconate dehydrogenase: gnd (IWGMT90018_30080), gnd2 (IWGMT90018_49810).
* NADP+ => NADPH. beta-D-Glucose 6-phosphate + NADP+ <=> D-Glucono-1,5-lactone 6-phosphate + NADPH + H+ (R02736, EC 1.1.1.363, 1.1.1.49). Catalysed by glucose-6-phosphate 1-dehydrogenase: zwf (IWGMT90018_28580), zwf2 (IWGMT90018_35270).

This pathway is Glutathione metabolism - Mycobacterium kiyosense.
KEGG pathway mky00480
Class: Metabolism > Metabolism of other amino acids
